# alpha-Linolenic acid metabolism - Saccharomonospora viridis
KEGG pathway svi00592
Organism: Saccharomonospora viridis (Prokaryotes > Bacteria > Actinomycetota > Saccharomonospora)
Projected from a reference pathway through KEGG orthologs, so not all of it need apply to this organism.
Class: Metabolism > Lipid metabolism

[Reactions]
* OPC8-CoA => trans-2-Enoyl-OPC8-CoA. OPC8-CoA + FAD <=> trans-2-Enoyl-OPC8-CoA + FADH2 (R07888, EC 1.3.3.6). Catalysed by acyl-CoA oxidase: Svir_31740.
* OPC6-CoA => trans-2-Enoyl-OPC6-CoA. OPC6-CoA + FAD <=> trans-2-Enoyl-OPC6-CoA + FADH2 (R07892, EC 1.3.3.6). Catalysed by acyl-CoA oxidase: Svir_31740.
* OPC4-CoA => trans-2-Enoyl-OPC4-CoA. OPC4-CoA + FAD <=> trans-2-Enoyl-OPC4-CoA + FADH2 (R07896, EC 1.3.3.6). Catalysed by acyl-CoA oxidase: Svir_31740.
